Abscisate biosynthesis in Selaginella moellendorffii

Class: Plant hormone biosynthesis. Proteins placed by automatic annotation (unreviewed entries).

Other members. Genes: Zep1-1 (SELMODRAFT_172667, D8RMD9), Zep1-2 (SELMODRAFT_234460, D8SLH1)
